Pathway: Exopolysaccharide biosynthesis - Anaerocolumna chitinilytica
KEGG pathway acht00543
Organism: Anaerocolumna chitinilytica (Prokaryotes > Bacteria > Clostridia > Anaerocolumna)
Genes are placed on KEGG's reference pathway by orthology. The organism may not use every step.
Class: Metabolism > Glycan biosynthesis and metabolism

Extracellular polysaccharides or exopolysaccharides (EPS) are diverse macromolecules synthesized by microorganisms and secreted into the surrounding environment. Major parts of biofilms for bacterial communities are formed by exopolysaccharides, such as colonic acid, alginate, Psl polysaccharide, poly-N-acetyl-glucosamine and vibrio polysaccharide. Other examples of EPSs include amylovoran and stewartan in plant-pathogenic bacteria, as well as industrially used xanthan.

## Genes
- bsdcttw_39170: serine acetyltransferase [K00640; EC 2.3.1.30]
